One subsystem of EMBL GEMs Crenotalea thermophila DSM 14807, a genome-scale metabolic model of Crenotalea thermophila DSM 14807: 3 reactions and 1 gene.
The model file names no subsystems; reactions are grouped by the subsystem or pathway that their identifiers have in BiGG, VMH, KEGG or MetaCyc, so a group may be only a fragment of its pathway.

1. Decaprenyl synthase, EC 2.5.1.91
   Farnesyl diphosphate + 7 Isopentenyl diphosphate => 7 Diphosphate + All trans Decaprenyl diphosphate  (cytosol)
   Genes: WP_092458018.1

2. Undecaprenyl-diphosphate synthase
   Isopentenyl diphosphate + All trans Decaprenyl diphosphate => Diphosphate + Undecaprenyl diphosphate  (cytosol)
   Genes: WP_092458018.1

3. 2C-methyl-D-erythritol 2,4 cyclodiphosphate dehydratase
   2-C-methyl-D-erythritol 2,4-cyclodiphosphate + H+ => 1-hydroxy-2-methyl-2-(E)-butenyl 4-diphosphate + H2O  (cytosol)

Subsystem: Polyprenyl Metabolism